L-alanine degradation via transaminase pathway in Chauna torquata

Class: Amino-acid degradation. Proteins placed by automatic annotation (unreviewed entries).

Sub-pathway: pyruvate from L-alanine
Step 1 of 1: alanine transaminase (EC 2.6.1.2). Genes: Gpt2 (CHATOR_R01035, A0A7L0JZA9)
  L-alanine + 2-oxoglutarate = pyruvate + L-glutamate [RHEA:19453]
